Carbohydrates and related molecules in Mycobacterium parascrofulaceum ATCC BAA 614
Subsystem of EMBL GEMs Mycobacterium parascrofulaceum ATCC BAA 614, a genome-scale metabolic model of Mycobacterium parascrofulaceum ATCC BAA 614. It holds 6 reactions and 4 genes.
The model file names no subsystems; reactions are grouped by the subsystem or pathway that their identifiers have in BiGG, VMH, KEGG or MetaCyc, so a group may be only a fragment of its pathway.

- H2O + NAD+ + Propanal => 2 H+ + NADH + Propionate (n-C3:0) in the cytosol. Aldehyde dehydrogenase  propanal  NAD, encoded by WP_007166746.1 or WP_007170165.1.
- H2O + NAD+ + Aminoacetaldehyde => Glycine + H+ + NADH in the cytosol. Aldehyde dehydrogenase  aminoacetaldehyde  NAD, encoded by WP_007166746.1 or WP_007170165.1.
- H2O + NAD+ + Hexanal => 2 H+ + Hexanoate (n-C6:0) + NADH in the cytosol. Aldehyde dehydrogenase  hexanal  NAD (EC 1.2.1.3, 1.2.1.36, 1.2.1.48), encoded by WP_007166746.1 or WP_007170165.1.
- 2 Glyoxylate + H+ => CO2 + 2 Hydroxy 3 oxopropanoate in the cytosol. Glyoxalate carboligase (EC 4.1.1.47), encoded by WP_007168252.1.
- (R)-Glycerate + NAD+ <=> H+ + NADH + 2 Hydroxy 3 oxopropanoate in the cytosol. 2 hydroxy 3 oxopropionate reductase  NAD (EC 1.1.1, 1.1.1.60), no gene assigned.
- 2-Methylcitrate <=> Methylisocitrate in the cytosol. Methyl cis aconitase, encoded by WP_007167115.1.

Genes: WP_007166746.1, WP_007170165.1, WP_007168252.1, WP_007167115.1